D-glycero-D-manno-heptose 7-phosphate biosynthesis in Vibrio caribbeanicus ATCC BAA-2122

Class: Carbohydrate biosynthesis. Proteins placed by automatic annotation (unreviewed entries).

Sub-pathway: D-glycero-alpha-D-manno-heptose 7-phosphate and D-glycero-beta-D-manno-heptose 7-phosphate from sedoheptulose 7-phosphate
Step 1 of 1: D-sedoheptulose-7-phosphate isomerase (EC 5.3.1.28). Genes: gmhA (VIBC2010_02725, E3BN39), gmhA (VIBC2010_18905, E3BQE5)
  2 D-sedoheptulose 7-phosphate = D-glycero-alpha-D-manno-heptose 7-phosphate + D-glycero-beta-D-manno-heptose 7-phosphate [RHEA:27489]
